Coenzyme A biosynthesis in Allolucifera butyrica

Class: Cofactor biosynthesis. Proteins placed by automatic annotation (unreviewed entries).

Sub-pathway: CoA from (R)-pantothenate
Step 1 of 5: pantothenate kinase (EC 2.7.1.33). Genes: coaX (LUCI_1647, A0A498R1F0)
  (R)-pantothenate + ATP = (R)-4'-phosphopantothenate + ADP + H(+) [RHEA:16373]
Step 3 of 5: phosphopantothenoylcysteine decarboxylase (EC 4.1.1.36); phosphopantothenate--cysteine ligase (CTP) (EC 6.3.2.5). Genes: coaBC (LUCI_3216, A0A498R995)
  N-[(R)-4-phosphopantothenoyl]-L-cysteine + H(+) = (R)-4'-phosphopantetheine + CO2 [RHEA:16793]
  (R)-4'-phosphopantothenate + L-cysteine + CTP = N-[(R)-4-phosphopantothenoyl]-L-cysteine + CMP + diphosphate + H(+) [RHEA:19397]
Step 4 of 5: pantetheine-phosphate adenylyltransferase (EC 2.7.7.3). Genes: coaD (LUCI_0881, A0A498R2Q3)
  (R)-4'-phosphopantetheine + ATP + H(+) = 3'-dephospho-CoA + diphosphate [RHEA:19801]
Step 5 of 5: dephospho-CoA kinase (EC 2.7.1.24). Genes: coaE (LUCI_4032, A0A498RF86)
  3'-dephospho-CoA + ATP = ADP + CoA + H(+) [RHEA:18245]
